Organism: Davidia involucrata
Source: MapMan bin assignment (PLAZA 5.0)

Core components (18):
Dinv04811, Dinv06877, Dinv08151, Dinv14083, Dinv14084, Dinv14242, Dinv17334, Dinv20293, Dinv22471, Dinv30267, Dinv30474, Dinv36820, Dinv38014, Dinv38628, Dinv40585, Dinv43515, Dinv43958, Dinv44621

Associated factors (22):
Dinv04021, Dinv05114, Dinv08735, Dinv10617, Dinv12281, Dinv13390, Dinv13937, Dinv18000, Dinv22365, Dinv23127, Dinv23482, Dinv25339, Dinv25587, Dinv28731, Dinv29653, Dinv30986, Dinv37879, Dinv39739, Dinv39812, Dinv40501, Dinv42029, Dinv42364

MapMan bin: Chromatin organisation > post-translational histone modification > PRC1 bifunctional histone ubiquitination and methylation reader complex
Identifier: 12.3.6
Parent bin: Chromatin organisation > post-translational histone modification
Child terms with annotated genes: Chromatin organisation > post-translational histone modification > PRC1 bifunctional histone ubiquitination and methylation reader complex > core components (18); Chromatin organisation > post-translational histone modification > PRC1 bifunctional histone ubiquitination and methylation reader complex > associated factors (22)
